Ubiquinone and other terpenoid-quinone biosynthesis - Chania multitudinisentens
KEGG pathway sfo00130
Organism: Chania multitudinisentens (Prokaryotes > Bacteria > Enterobacteria > Chania)
Genes are placed on KEGG's reference pathway by orthology. The organism may not use every step.
Class: Metabolism > Metabolism of cofactors and vitamins

Ubiquinone (UQ), also called coenzyme Q, and plastoquinone (PQ) are electron carriers in oxidative phosphorylation and photosynthesis, respectively. The quinoid nucleus of ubiquinone is derived from the shikimate pathway; 4-hydroxybenzoate is directly formed from chorismate in bacteria, while it can be formed from either chorismate or tyrosine in yeast. The following biosynthesis of terpenoid moiety involves reactions of prenylation, decarboxylation, and three hydroxylations alternating with three methylations. The order of these reactions are somewhat different between bacteria and yeast. Phylloquinone (vitamin K1), menaquinone (vitamin K2), and tocopherol (vitamin E) are fat-soluble vitamins. Phylloquinone is a compound present in all photosynthetic plants serving as a cofactor for photosystem I-mediated electron transport. Menaquinone is an obligatory component of the electron-transfer pathway in bacteria.

## Menaquinone biosynthesis, chorismate (+ polyprenyl-PP) => menaquinol (module M00116, complete in this genome)
1. Chorismate <=> Isochorismate (R01717, EC 5.4.4.2). Catalysed by isochorismate synthase: Z042_04160; menaquinone-specific isochorismate synthase: Z042_03245.
2. Isochorismate => 2-Succinyl-5-enolpyruvyl-6-hydroxy-3-cyclohexene-1-carboxylate. Isochorismate + 2-Oxoglutarate <=> 2-Succinyl-5-enolpyruvyl-6-hydroxy-3-cyclohexene-1-carboxylate + CO2 (R08165, EC 2.2.1.9). Catalysed by 2-succinyl-5-enolpyruvyl-6-hydroxy-3-cyclohexene-1-carboxylate synthase: Z042_03235.
3. 2-Succinyl-5-enolpyruvyl-6-hydroxy-3-cyclohexene-1-carboxylate => (1R,6R)-6-Hydroxy-2-succinylcyclohexa-2,4-diene-1-carboxylate. 2-Succinyl-5-enolpyruvyl-6-hydroxy-3-cyclohexene-1-carboxylate <=> (1R,6R)-6-Hydroxy-2-succinylcyclohexa-2,4-diene-1-carboxylate + Pyruvate (R08166, EC 4.2.99.20). Catalysed by 2-succinyl-6-hydroxy-2,4-cyclohexadiene-1-carboxylate synthase: Z042_03230.
4. (1R,6R)-6-Hydroxy-2-succinylcyclohexa-2,4-diene-1-carboxylate => 2-Succinylbenzoate. 2-Succinylbenzoate + H2O <=> (1R,6R)-6-Hydroxy-2-succinylcyclohexa-2,4-diene-1-carboxylate (R04031, EC 4.2.1.113). Catalysed by o-succinylbenzoate synthase: Z042_03220.
5. 2-Succinylbenzoate => 2-Succinylbenzoyl-CoA. ATP + 2-Succinylbenzoate + CoA <=> AMP + Diphosphate + 2-Succinylbenzoyl-CoA (R04030, EC 6.2.1.26). Catalysed by o-succinylbenzoate---CoA ligase: Z042_03215.
6. 2-Succinylbenzoyl-CoA <=> 1,4-Dihydroxy-2-naphthoyl-CoA. 2-Succinylbenzoyl-CoA <=> 1,4-Dihydroxy-2-naphthoyl-CoA + H2O (R07263, EC 4.1.3.36). Catalysed by naphthoate synthase: Z042_03225.
7. 1,4-Dihydroxy-2-naphthoyl-CoA => 1,4-Dihydroxy-2-naphthoate. 1,4-Dihydroxy-2-naphthoyl-CoA + H2O <=> 1,4-Dihydroxy-2-naphthoate + CoA (R07262, EC 3.1.2.28). Catalysed by 1,4-dihydroxy-2-naphthoyl-CoA hydrolase: Z042_24215.
8. 1,4-Dihydroxy-2-naphthoate + all-trans-Polyprenyl diphosphate => Demethylmenaquinol. all-trans-Polyprenyl diphosphate + 1,4-Dihydroxy-2-naphthoate <=> Demethylmenaquinol + Diphosphate + CO2 (R10757, EC 2.5.1.74). Catalysed by 1,4-dihydroxy-2-naphthoate polyprenyltransferase: Z042_11255.
9. Demethylmenaquinol => Menaquinol. Demethylmenaquinol + S-Adenosyl-L-methionine <=> Menaquinol + S-Adenosyl-L-homocysteine (R09736, EC 2.1.1.163). Catalysed by demethylmenaquinone methyltransferase / 2-methoxy-6-polyprenyl-1,4-benzoquinol methylase: ubiE (Z042_13325).

## Ubiquinone biosynthesis, prokaryotes, chorismate (+ polyprenyl-PP) => ubiquinol (module M00117, complete in this genome)
1. Chorismate <=> 4-Hydroxybenzoate. 4-Hydroxybenzoate + Pyruvate <=> Chorismate (R01302, EC 4.1.3.40). Catalysed by chorismate lyase: Z042_09595.
2. 4-Hydroxybenzoate + all-trans-Polyprenyl diphosphate => 4-Hydroxy-3-polyprenylbenzoate. all-trans-Polyprenyl diphosphate + 4-Hydroxybenzoate <=> 4-Hydroxy-3-polyprenylbenzoate + Diphosphate (R05000, EC 2.5.1.39). Catalysed by 4-hydroxybenzoate polyprenyltransferase: ubiA (Z042_09590).
3. 4-Hydroxy-3-polyprenylbenzoate => 2-Polyprenylphenol. 2-Polyprenylphenol + CO2 <=> 4-Hydroxy-3-polyprenylbenzoate (R04985, EC 4.1.1.98). Catalysed by 4-hydroxy-3-polyprenylbenzoate decarboxylase: Z042_13375; flavin prenyltransferase: Z042_03515.
4. 2-Polyprenylphenol => 2-Polyprenyl-6-hydroxyphenol. 2-Polyprenylphenol + NADPH + H+ + Oxygen <=> 2-Polyprenyl-6-hydroxyphenol + NADP+ + H2O (R08768, EC 1.14.13.240). Catalysed by 2-polyprenylphenol 6-hydroxylase: Z042_06660.
5. 2-Polyprenyl-6-hydroxyphenol => 2-Polyprenyl-6-methoxyphenol. 2-Polyprenyl-6-hydroxyphenol + S-Adenosyl-L-methionine <=> 2-Polyprenyl-6-methoxyphenol + S-Adenosyl-L-homocysteine (R08769, EC 2.1.1.222). Catalysed by 2-polyprenyl-6-hydroxyphenyl methylase / 3-demethylubiquinone-9 3-methyltransferase: Z042_03175.
6. 2-Polyprenyl-6-methoxyphenol => 2-Methoxy-6-all-trans-polyprenyl-1,4-benzoquinol. 2-Polyprenyl-6-methoxyphenol + Oxygen <=> 2-Methoxy-6-all-trans-polyprenyl-1,4-benzoquinol + H2O (R12658, EC 1.14.13.-). Catalysed by 2-octaprenyl-6-methoxyphenol hydroxylase: Z042_06665.
7. 2-Methoxy-6-all-trans-polyprenyl-1,4-benzoquinol => 5-Methoxy-2-methyl-3-(all-trans-polyprenyl)benzene-1,4-diol. S-Adenosyl-L-methionine + 2-Methoxy-6-all-trans-polyprenyl-1,4-benzoquinol <=> S-Adenosyl-L-homocysteine + 5-Methoxy-2-methyl-3-(all-trans-polyprenyl)benzene-1,4-diol (R09737, EC 2.1.1.201). Catalysed by demethylmenaquinone methyltransferase / 2-methoxy-6-polyprenyl-1,4-benzoquinol methylase: ubiE.
8. 5-Methoxy-2-methyl-3-(all-trans-polyprenyl)benzene-1,4-diol => 3-Demethylubiquinol. 5-Methoxy-2-methyl-3-(all-trans-polyprenyl)benzene-1,4-diol + Reduced acceptor + Oxygen <=> 3-Demethylubiquinol + Acceptor + H2O (R12067, EC 1.14.99.60). Catalysed by 3-demethoxyubiquinol 3-hydroxylase: ubiF (Z042_19670).
9. 3-Demethylubiquinol => Ubiquinol. S-Adenosyl-L-methionine + 3-Demethylubiquinol <=> S-Adenosyl-L-homocysteine + Ubiquinol (R12657, EC 2.1.1.64). Catalysed by 2-polyprenyl-6-hydroxyphenyl methylase / 3-demethylubiquinone-9 3-methyltransferase: Z042_03175.

## Ubiquinone biosynthesis, O2-independent, prokaryotes, chorismate (+ polyprenyl-PP) => ubiquinol (module M00989, complete in this genome)
1. Chorismate <=> 4-Hydroxybenzoate. Reaction R01302 (Z042_09595), as in step 1 of module M00117.
2. 4-Hydroxybenzoate + all-trans-Polyprenyl diphosphate => 4-Hydroxy-3-polyprenylbenzoate. Reaction R05000 (ubiA), as in step 2 of module M00117.
3. 4-Hydroxy-3-polyprenylbenzoate => 2-Polyprenylphenol. Reaction R04985 (Z042_13375, Z042_03515), as in step 3 of module M00117.
4. 2-Polyprenylphenol => 2-Polyprenyl-6-hydroxyphenol. 2-Polyprenylphenol + Prephenate + Acceptor <=> 2-Polyprenyl-6-hydroxyphenol + Phenylpyruvate + CO2 + Reduced acceptor (R13439, EC 1.97.1.15). Catalysed by 2-(all-trans-polyprenyl)phenol 6-hydroxylase (prephenate) UbiU: Z042_15330; 2-(all-trans-polyprenyl)phenol 6-hydroxylase (prephenate) UbiV: Z042_15325.
5. 2-Polyprenyl-6-hydroxyphenol => 2-Polyprenyl-6-methoxyphenol. Reaction R08769 (Z042_03175), as in step 5 of module M00117.
6. 2-Polyprenyl-6-methoxyphenol => 2-Methoxy-6-all-trans-polyprenyl-1,4-benzoquinol. 2-Polyprenyl-6-methoxyphenol + Prephenate + Acceptor <=> 2-Methoxy-6-all-trans-polyprenyl-1,4-benzoquinol + Phenylpyruvate + CO2 + Reduced acceptor (R13440, EC 1.97.1.15). Catalysed by 2-(all-trans-polyprenyl)phenol 6-hydroxylase (prephenate) UbiU: Z042_15330; 2-(all-trans-polyprenyl)phenol 6-hydroxylase (prephenate) UbiV: Z042_15325.
7. 2-Methoxy-6-all-trans-polyprenyl-1,4-benzoquinol => 5-Methoxy-2-methyl-3-(all-trans-polyprenyl)benzene-1,4-diol. Reaction R09737 (ubiE), as in step 7 of module M00117.
8. 5-Methoxy-2-methyl-3-(all-trans-polyprenyl)benzene-1,4-diol => 3-Demethylubiquinol. 5-Methoxy-2-methyl-3-(all-trans-polyprenyl)benzene-1,4-diol + Prephenate + Acceptor <=> 3-Demethylubiquinol + Phenylpyruvate + CO2 + Reduced acceptor (R13441, EC 1.97.1.15). Catalysed by 2-(all-trans-polyprenyl)phenol 6-hydroxylase (prephenate) UbiU: Z042_15330; 2-(all-trans-polyprenyl)phenol 6-hydroxylase (prephenate) UbiV: Z042_15325.
9. 3-Demethylubiquinol => Ubiquinol. Reaction R12657 (Z042_03175), as in step 9 of module M00117.

## Further reactions
- Links 2-Polyprenyl-3-methyl-6-methoxy-1,4-benzoquinone and 2-Polyprenyl-3-methyl-5-hydroxy-6-methoxy-1,4-benzoquinone. 2-Polyprenyl-3-methyl-6-methoxy-1,4-benzoquinone + Reduced acceptor + Oxygen <=> 2-Polyprenyl-3-methyl-5-hydroxy-6-methoxy-1,4-benzoquinone + Acceptor + H2O (R08775, EC 1.14.13.-). Catalysed by 3-demethoxyubiquinol 3-hydroxylase: ubiF.
- 2-Polyprenyl-6-methoxyphenol + Oxygen <=> 2-Polyprenyl-6-methoxy-1,4-benzoquinone + H2O (R08773, EC 1.14.13.-). Catalysed by 2-octaprenyl-6-methoxyphenol hydroxylase: Z042_06665.
- 2-Polyprenyl-6-methoxy-1,4-benzoquinone + S-Adenosyl-L-methionine <=> 2-Polyprenyl-3-methyl-6-methoxy-1,4-benzoquinone + S-Adenosyl-L-homocysteine (R08774). Catalysed by demethylmenaquinone methyltransferase / 2-methoxy-6-polyprenyl-1,4-benzoquinol methylase: ubiE.

## Other genes on the map
- Z042_15335: SCP-2 sterol transfer family protein [K24843]

## Compounds on the reference map, across all species
L-Tyrosine; 4-Hydroxybenzoate; p-Coumaroyl-CoA; Chorismate; Geranyl diphosphate; Geranylgeranyl diphosphate; Ubiquinol; Ubiquinone; trans-Cinnamate; Homogentisate; 4-Coumarate; Menaquinone; Isochorismate; 3-(4-Hydroxyphenyl)pyruvate; Phylloquinone; alpha-Tocopherol; gamma-Tocopherol; 2-Succinylbenzoate; 4-Hydroxybenzoyl-CoA; 2-Succinylbenzoyl-CoA; Phylloquinol; 1,4-Dihydroxy-2-naphthoate; (R)-3-(4-Hydroxyphenyl)lactate; 4-(beta-D-Glucosyloxy)benzoate; all-trans-Nonaprenyl diphosphate; Phytyl diphosphate; 2-Polyprenylphenol; (1R,6R)-6-Hydroxy-2-succinylcyclohexa-2,4-diene-1-carboxylate; Menaquinol; all-trans-Polyprenyl diphosphate; 4-Hydroxy-3-polyprenylbenzoate; Vitamin K1 epoxide; Spirodilactone; Geranylhydroquinone; 2-Phytyl-1,4-naphthoquinone; delta-Tocopherol; beta-Tocopherol; alpha-Tocotrienol; beta-Tocotrienol; gamma-Tocotrienol; delta-Tocotrienol; 1,4-Dihydroxy-2-naphthoyl-CoA; 2-Methyl-6-phytylquinol; 2,3-Dimethyl-5-phytylquinol; 2-Succinyl-5-enolpyruvyl-6-hydroxy-3-cyclohexene-1-carboxylate; Plastoquinol-9; Futalosine; Dehypoxanthine futalosine; Cyclic dehypoxanthine futalosine; 1,4-Dihydroxy-6-naphthoate; Shikonin; 2-Polyprenyl-6-hydroxyphenol; 2-Polyprenyl-6-methoxyphenol; 3,4-Dihydroxy-5-polyprenylbenzoate; 3-Methoxy-4-hydroxy-5-polyprenylbenzoate; 2-Polyprenyl-3-methyl-6-methoxy-1,4-benzoquinone; 2-Polyprenyl-3-methyl-5-hydroxy-6-methoxy-1,4-benzoquinone; 2-Methyl-6-solanyl-1,4-benzoquinol; Geranyl-hydroxybenzoate; 3''-Hydroxy-geranylhydroquinone; Deoxyshikonin; Dihydroechinofuran; Dihydroshikonofuran; Demethylmenaquinol; 2-Methoxy-6-all-trans-polyprenyl-1,4-benzoquinol; 5-Methoxy-2-methyl-3-(all-trans-polyprenyl)benzene-1,4-diol; 2,3-Epoxymenaquinone; 6-Geranylgeranyl-2-methylbenzene-1,4-diol; 6-Geranylgeranyl-2,3-dimethylbenzene-1,4-diol; 3-[(1-Carboxyvinyl)oxy]benzoate; 6-Amino-6-deoxyfutalosine; Demethylphylloquinol; 3-Demethylubiquinol; 2-Carboxy-1,4-naphthoquinone

## Modules complete in this genome
- Menaquinone biosynthesis, chorismate (+ polyprenyl-PP) => menaquinol (M00116)
- Ubiquinone biosynthesis, prokaryotes, chorismate (+ polyprenyl-PP) => ubiquinol (M00117)
- Ubiquinone biosynthesis, O2-independent, prokaryotes, chorismate (+ polyprenyl-PP) => ubiquinol (M00989)

## Related pathways
- Oxidative phosphorylation; Phenylalanine, tyrosine and tryptophan biosynthesis; Terpenoid backbone biosynthesis
